Organism: Victivallis lenta. Proteins placed by automatic annotation (unreviewed entries).

Sub-pathway: phenylpyruvate from prephenate
Step 1 of 1: prephenate dehydratase (EC 4.2.1.51); chorismate mutase (EC 5.4.99.5). Genes: pheA (FYJ85_00320, A0A844FYG6)
  prephenate + H(+) = 3-phenylpyruvate + CO2 + H2O [RHEA:21648]
  chorismate = prephenate [RHEA:13897]

Pathway: L-phenylalanine biosynthesis (amino-acid biosynthesis) in Victivallis lenta.
